Organism: Amblyomma triste. Proteins placed by automatic annotation (unreviewed entries).

Sub-pathway: alpha-D-glucosamine 6-phosphate from D-fructose 6-phosphate
Step 1 of 1: glutamine--fructose-6-phosphate transaminase (isomerizing) (EC 2.6.1.16). Genes: A0A023GLW1
  D-fructose 6-phosphate + L-glutamine = D-glucosamine 6-phosphate + L-glutamate [RHEA:13237]

Pathway: UDP-N-acetyl-alpha-D-glucosamine biosynthesis (nucleotide-sugar biosynthesis) in Amblyomma triste.
